Organism: Oryzomonas japonica. Proteins placed by automatic annotation (unreviewed entries).

Sub-pathway: D-alanine from L-alanine
Step 1 of 1: alanine racemase (EC 5.1.1.1). Genes: alr (F6V25_13525, A0A7J4ZNH1)
  L-alanine = D-alanine [RHEA:20249]

Pathway: D-alanine biosynthesis (amino-acid biosynthesis) in Oryzomonas japonica.
